Organism: Agaricicola taiwanensis. Proteins placed by automatic annotation (unreviewed entries).

Other members. Genes: efp (GCM10007276_15320, A0A8J2VRP1)

Pathway: polypeptide chain elongation (protein biosynthesis) in Agaricicola taiwanensis.
